Organism: Arabidopsis thaliana
Source: MapMan bin assignment (MapMan store resource 532)

Oxidase (1):
SOX

MapMan bin: Nutrient uptake > sulfur assimilation > sulfite detoxification
Identifier: 25.2.2
Parent bin: Nutrient uptake > sulfur assimilation
Child terms with annotated genes: Nutrient uptake > sulfur assimilation > sulfite detoxification > sulfite oxidase (1)
